Nutrient uptake > sulfur assimilation > sulfite detoxification > sulfite oxidase
Avicennia marina, MapMan bin assignment (PLAZA 5.0)

Identifier: 25.2.2.1
Parent bin: Nutrient uptake > sulfur assimilation > sulfite detoxification

Genes assigned to this bin (2):
- MSTRG.24091
- MSTRG.3078
